L-homocysteine biosynthesis in Aerosticca soli

Class: Amino-acid biosynthesis. Proteins placed by automatic annotation (unreviewed entries).

Sub-pathway: L-homocysteine from S-adenosyl-L-homocysteine
Step 1 of 1: adenosylhomocysteinase (EC 3.13.2.1). Genes: ahcY (ALSL_0682, A0A2Z6E453)
  S-adenosyl-L-homocysteine + H2O = L-homocysteine + adenosine [RHEA:21708]
